GJA1: predicted functional interactions
Reactome functional interaction network. Organism: Homo sapiens.

- GJA1 has a predicted functional interaction (classifier score) with EFNB1 (0.91), EFNB2 (0.92), GJC1 (0.93), OCLN (0.90), PKP2 (0.91), PRKCE (0.92), SQSTM1 (0.92), YWHAQ (0.91).